Protoheme biosynthesis in Palleronia pelagia

Class: Porphyrin-containing compound metabolism. Proteins placed by automatic annotation (unreviewed entries).

Sub-pathway: protoheme from protoporphyrin-IX
Step 1 of 1: protoporphyrin ferrochelatase (EC 4.98.1.1); coproporphyrin ferrochelatase (EC 4.99.1.9). Genes: hemH (SAMN04488011_103122, A0A1H8EW71)
  heme b + 2 H(+) = protoporphyrin IX + Fe(2+) [RHEA:22584]
  Fe-coproporphyrin III + 2 H(+) = coproporphyrin III + Fe(2+) [RHEA:49572]
